Organism: Musa acuminata
Source: MapMan bin assignment (PLAZA 5.0)

Multifunctional centrin (1):
Ma06_g11640

Protein (1):
Ma08_g23700

UV-damaged protein (UV-DDB) heterodimer (2):
Ma08_g07000, Ma11_g22480

MapMan bin: DNA damage response > nucleotide excision repair (NER) > global genome nucleotide excision repair (GG-NER)
Identifier: 14.6.1
Parent bin: DNA damage response > nucleotide excision repair (NER)
Child terms with annotated genes: DNA damage response > nucleotide excision repair (NER) > global genome nucleotide excision repair (GG-NER) > multifunctional centrin (CEN1/2) (1); DNA damage response > nucleotide excision repair (NER) > global genome nucleotide excision repair (GG-NER) > DNA repair protein (XPC) (1); DNA damage response > nucleotide excision repair (NER) > global genome nucleotide excision repair (GG-NER) > UV-damaged DNA-binding protein (UV-DDB) heterodimer (2)
